Siroheme biosynthesis in Streptomyces calvus

Class: Porphyrin-containing compound metabolism. Proteins placed by automatic annotation (unreviewed entries).

Sub-pathway: sirohydrochlorin from precorrin-2
Step 1 of 1: precorrin-2 dehydrogenase (EC 1.3.1.76). Genes: cobA (CD934_27960, A0A514JZZ8)
  precorrin-2 + NAD(+) = sirohydrochlorin + NADH + 2 H(+) [RHEA:15613]
